7 > 8 > 4 > 2
Solanum tuberosum, MapMan bin assignment (Mercator4 v7, UniTato)

Identifier: 7.8.4.2
Parent bin: Coenzyme metabolism > prenylquinone biosynthesis > plastoquinone biosynthesis

Genes assigned to this bin (2):
- Soltu.DM.09G020430
- Soltu.DM.03G000310
